MapMan bin: Vesicle trafficking > ER export trafficking > vesicle tethering > TRAPP-I tethering complex > component TRAPPC4/TRS23
Species: Tripterygium wilfordii
Database: MapMan bin assignment (PLAZA 5.0)
Identifier: 22.1.3.1.4
Parent bin: Vesicle trafficking > ER export trafficking > vesicle tethering > TRAPP-I tethering complex

Genes assigned to this bin (2):
- TWI53G0737
- TWI74G0996
